EMBL GEMs Lyngbya confervoides BDU141951: Lipopolysaccharide Biosynthesis / Recycling
Organism: Lyngbya confervoides BDU141951
11 reactions and 9 genes.
The model file names no subsystems; reactions are grouped by the subsystem or pathway that their identifiers have in BiGG, VMH, KEGG or MetaCyc, so a group may be only a fragment of its pathway.

1. 3-deoxy -D-manno-octulosonic -acid 8-phosphate synthase, EC 2.5.1.55
   D-Arabinose 5-phosphate + H2O + Phosphoenolpyruvate -> 3-Deoxy-D-manno-octulosonate 8-phosphate + Phosphate  (cytosol)

2. 3-deoxy-manno-octulosonate-8-phosphatase, EC 3.1.3.45
   H2O + 3-Deoxy-D-manno-octulosonate 8-phosphate -> 3-Deoxy-D-manno-2-octulosonate + Phosphate  (cytosol)

3. 3-deoxy-manno-octulosonate cytidylyltransferase, EC 2.7.7.38
   CTP + 3-Deoxy-D-manno-2-octulosonate -> CMP-3-deoxy-D-manno-octulosonate + Diphosphate  (cytosol)
   Genes: WP_039729468.1 or WP_052287885.1

4. 3-deoxy-D-manno-octulosonic acid transferase, EC 2.4.99.12
   CMP-3-deoxy-D-manno-octulosonate + 2,3,2'3'-Tetrakis(beta-hydroxymyristoyl)-D-glucosaminyl-1,6-beta-D-glucosamine 1,4'-bisphosphate -> CMP + H+ + KDO-lipid IV(A)  (cytosol)
   Genes: WP_039722748.1

5. 3-deoxy-D-manno-octulosonic acid transferase, EC 2.4.99.13
   CMP-3-deoxy-D-manno-octulosonate + KDO-lipid IV(A) -> CMP + H+ + KDO(2)-lipid IV(A)  (cytosol)
   Genes: WP_039722748.1

6. UDP-N-acetylglucosamine acyltransferase, EC 2.3.1.129
   (R)-3-Hydroxytetradecanoyl-[acyl-carrier protein] + UDP-N-acetyl-D-glucosamine <-> Acyl carrier protein + UDP-3-O-(3-hydroxytetradecanoyl)-N-acetylglucosamine  (cytosol)
   Genes: WP_072041274.1

7. UDP-3-O-acetylglucosamine deacetylase, EC 3.5.1.108
   H2O + UDP-3-O-(3-hydroxytetradecanoyl)-N-acetylglucosamine -> Acetate + UDP-3-O-(3-hydroxytetradecanoyl)-D-glucosamine  (cytosol)
   Genes: WP_063776134.1 or WP_072041273.1

8. UDP-3-O-(3-hydroxymyristoyl)glucosamine acyltransferase, EC 2.3.1.191
   (R)-3-Hydroxytetradecanoyl-[acyl-carrier protein] + UDP-3-O-(3-hydroxytetradecanoyl)-D-glucosamine -> Acyl carrier protein + H+ + UDP-2,3-bis(3-hydroxytetradecanoyl)glucosamine  (cytosol)
   Genes: WP_039726601.1

9. Lipid A disaccaride synthase, EC 2.4.1.182
   2,3-Bis(3-hydroxytetradecanoyl)-beta-D-glucosaminyl 1-phosphate + UDP-2,3-bis(3-hydroxytetradecanoyl)glucosamine -> H+ + Lipid A Disaccharide + UDP  (cytosol)
   Genes: WP_044150239.1

10. Tetraacyldisaccharide 4'kinase, EC 2.7.1.130
   ATP + Lipid A Disaccharide -> ADP + H+ + 2,3,2'3'-Tetrakis(beta-hydroxymyristoyl)-D-glucosaminyl-1,6-beta-D-glucosamine 1,4'-bisphosphate  (cytosol)

11. UDP-sugar hydrolase, EC 3.6.1.54
   H2O + UDP-2,3-bis(3-hydroxytetradecanoyl)glucosamine -> 2 H+ + 2,3-Bis(3-hydroxytetradecanoyl)-beta-D-glucosaminyl 1-phosphate + UMP  (cytosol)
   Genes: WP_039723775.1

Genes: WP_039729468.1, WP_052287885.1, WP_044150239.1, WP_039722748.1, WP_039726601.1, WP_072041274.1, WP_063776134.1, WP_072041273.1, WP_039723775.1